Organism: Hydrogenimonas thermophila. Proteins placed by automatic annotation (unreviewed entries).

Member: D-alanine--D-alanine ligase (EC 6.3.2.4). Genes: ddl (SAMN05216234_11718, A0A1I5PVH5)
  2 D-alanine + ATP = D-alanyl-D-alanine + ADP + phosphate + H(+) [RHEA:11224]
Member: UDP-N-acetylmuramate dehydrogenase (EC 1.3.1.98). Genes: murB (SAMN05216234_10259, A0A1I5L603)
  UDP-N-acetyl-alpha-D-muramate + NADP(+) = UDP-N-acetyl-3-O-(1-carboxyvinyl)-alpha-D-glucosamine + NADPH + H(+) [RHEA:12248]
Member: glutamate racemase (EC 5.1.1.3). Genes: murI (SAMN05216234_14417, A0A1I5THZ8)
  L-glutamate = D-glutamate [RHEA:12813]
Member: UDP-N-acetylmuramoyl-L-alanine--D-glutamate ligase (EC 6.3.2.9). Genes: murD (SAMN05216234_10836, A0A1I5N3H9)
  UDP-N-acetyl-alpha-D-muramoyl-L-alanine + D-glutamate + ATP = UDP-N-acetyl-alpha-D-muramoyl-L-alanyl-D-glutamate + ADP + phosphate + H(+) [RHEA:16429]
Member: UDP-N-acetylglucosamine 1-carboxyvinyltransferase (EC 2.5.1.7). Genes: murA (SAMN05216234_1124, A0A1I5NU55)
  phosphoenolpyruvate + UDP-N-acetyl-alpha-D-glucosamine = UDP-N-acetyl-3-O-(1-carboxyvinyl)-alpha-D-glucosamine + phosphate [RHEA:18681]
Member: UDP-N-acetylmuramate--L-alanine ligase (EC 6.3.2.8). Genes: SAMN05216234_13918 (A0A1I5T1C7)
  UDP-N-acetyl-alpha-D-muramate + L-alanine + ATP = UDP-N-acetyl-alpha-D-muramoyl-L-alanine + ADP + phosphate + H(+) [RHEA:23372]
Member: UDP-N-acetylmuramoyl-L-alanyl-D-glutamate--2,6-diaminopimelate ligase (EC 6.3.2.13). Genes: murE (SAMN05216234_12614, A0A1I5RC98)
  UDP-N-acetyl-alpha-D-muramoyl-L-alanyl-D-glutamate + meso-2,6-diaminopimelate + ATP = UDP-N-acetyl-alpha-D-muramoyl-L-alanyl-gamma-D-glutamyl-meso-2,6-diaminopimelate + ADP + phosphate + H(+) [RHEA:23676]
Member: peptidoglycan glycosyltransferase (EC 2.4.99.28). Genes: SAMN05216234_11315 (A0A1I5P1A2)
  [GlcNAc-(1->4)-Mur2Ac(oyl-L-Ala-gamma-D-Glu-L-Lys-D-Ala-D-Ala)](n)-di-trans,octa-cis-undecaprenyl diphosphate + beta-D-GlcNAc-(1->4)-Mur2Ac(oyl-L-Ala-gamma-D-Glu-L-Lys-D-Ala-D-Ala)-di-trans,octa-cis-undecaprenyl diphosphate = [GlcNAc-(1->4)-Mur2Ac(oyl-L-Ala-gamma-D-Glu-L-Lys-D-Ala-D-Ala)](n+1)-di-trans,octa-cis-undecaprenyl diphosphate + di-trans,octa-cis-undecaprenyl diphosphate + H(+) [RHEA:23708]
Member: phospho-N-acetylmuramoyl-pentapeptide-transferase (EC 2.7.8.13). Genes: mraY (SAMN05216234_10835, A0A1I5N387)
  UDP-N-acetyl-alpha-D-muramoyl-L-alanyl-gamma-D-glutamyl-meso-2,6-diaminopimeloyl-D-alanyl-D-alanine + di-trans,octa-cis-undecaprenyl phosphate = di-trans,octa-cis-undecaprenyl diphospho-N-acetyl-alpha-D-muramoyl-L-alanyl-D-glutamyl-meso-2,6-diaminopimeloyl-D-alanyl-D-alanine + UMP [RHEA:28386]
Member: undecaprenyldiphospho-muramoylpentapeptide beta-N-acetylglucosaminyltransferase (EC 2.4.1.227). Genes: murG (SAMN05216234_11329, A0A1I5P420)
  di-trans,octa-cis-undecaprenyl diphospho-N-acetyl-alpha-D-muramoyl-L-alanyl-D-glutamyl-meso-2,6-diaminopimeloyl-D-alanyl-D-alanine + UDP-N-acetyl-alpha-D-glucosamine = di-trans,octa-cis-undecaprenyl diphospho-[N-acetyl-alpha-D-glucosaminyl-(1->4)]-N-acetyl-alpha-D-muramoyl-L-alanyl-D-glutamyl-meso-2,6-diaminopimeloyl-D-alanyl-D-alanine + UDP + H(+) [RHEA:31227]
Other members. Genes: SAMN05216234_10426 (A0A1I5LWL6), murJ (SAMN05216234_11721, A0A1I5PW04)

Pathway: peptidoglycan biosynthesis (cell wall biogenesis) in Hydrogenimonas thermophila.
